A KEGG organism pathway
Organism: Caldicellulosiruptor bescii (Prokaryotes > Bacteria > other Bacillota > Caldicellulosiruptor)
Projected from a reference pathway through KEGG orthologs, so not all of it need apply to this organism.

## Reaction sequence 1 (genes listed for only part of it)
1) 3-Phospho-D-glycerate => 3-Phosphonooxypyruvate. 3-Phospho-D-glycerate + NAD+ <=> 3-Phosphonooxypyruvate + NADH + H+ (R01513, EC 1.1.1.95). Catalysed by D-3-phosphoglycerate dehydrogenase / 2-oxoglutarate reductase: Athe_1994, Athe_2125.
2) 3-Phosphonooxypyruvate => O-Phospho-L-serine. Reaction R04173. No gene is listed for this step.
3) O-Phospho-L-serine => L-Serine. O-Phospho-L-serine + H2O <=> L-Serine + Orthophosphate (R00582, EC 3.1.3.3). Catalysed by phosphoserine phosphatase: Athe_1322.

## Reaction sequence 2 (genes listed for only part of it)
1) D-Ribulose 5-phosphate + Formaldehyde => D-arabino-Hex-3-ulose 6-phosphate. Reaction R05338. No gene is listed for this step.
2) D-arabino-Hex-3-ulose 6-phosphate => D-Fructose 6-phosphate. Reaction R05339. No gene is listed for this step.
3) D-Fructose 6-phosphate => D-Fructose 1,6-bisphosphate. ATP + D-Fructose 6-phosphate <=> ADP + D-Fructose 1,6-bisphosphate (R00756, EC 2.7.1.11). Catalysed by 6-phosphofructokinase 1: Athe_1265; ATP-dependent phosphofructokinase / diphosphate-dependent phosphofructokinase: Athe_1824.
4) D-Fructose 1,6-bisphosphate <=> D-Glyceraldehyde 3-phosphate. D-Fructose 1,6-bisphosphate <=> Glycerone phosphate + D-Glyceraldehyde 3-phosphate (R01068, EC 4.1.2.13). Catalysed by fructose-bisphosphate aldolase, class II: Athe_0621, Athe_1995, Athe_2390.

## Further reactions
- Glycine => L-Serine. 5,10-Methylenetetrahydrofolate + Glycine + H2O <=> Tetrahydrofolate + L-Serine (R00945, EC 2.1.2.1). Catalysed by glycine hydroxymethyltransferase: Athe_1060.
- 2-Phospho-D-glycerate <=> Phosphoenolpyruvate. 2-Phospho-D-glycerate <=> Phosphoenolpyruvate + H2O (R00658, EC 4.2.1.11). Catalysed by enolase 1/2/3: Athe_1403.
- CO2 => Formylmethanofuran. Formylmethanofuran + 2 Oxidized ferredoxin + H2O <=> Methanofuran + 2 Reduced ferredoxin + CO2 + 2 H+ (R03015, EC 1.2.7.12). Catalysed by formylmethanofuran dehydrogenase subunit E: Athe_0277, Athe_0299.
- Acetate <=> Acetyl phosphate. ATP + Acetate <=> ADP + Acetyl phosphate (R00315, EC 2.7.2.1). Catalysed by acetate kinase: Athe_1493.
- Acetyl phosphate <=> Acetyl-CoA. Acetyl-CoA + Orthophosphate <=> CoA + Acetyl phosphate (R00230, EC 2.3.1.8). Catalysed by phosphate acetyltransferase: Athe_1494.
- (2R)-O-Phospho-3-sulfolactate => (2R)-3-Sulfolactate. (2R)-O-Phospho-3-sulfolactate + H2O <=> (2R)-3-Sulfolactate + Orthophosphate (R05789, EC 3.1.3.71). Catalysed by 2-phosphosulfolactate phosphatase: Athe_0305.
- CO2 <=> CO. CO + H2O + 2 Oxidized ferredoxin <=> CO2 + 2 Reduced ferredoxin + 2 H+ (R07157, EC 1.2.7.4). Catalysed by anaerobic carbon-monoxide dehydrogenase iron sulfur subunit: Athe_0820, Athe_2359.
- L-Serine => 5,10-Methylenetetrahydromethanopterin. L-Serine + 5,6,7,8-Tetrahydromethanopterin <=> 5,10-Methylenetetrahydromethanopterin + Glycine + H2O (R09099, EC 2.1.2.1). Catalysed by glycine hydroxymethyltransferase: Athe_1060.
- 2-Phospho-D-glycerate <=> 3-Phospho-D-glycerate (R01518, EC 5.4.2.12). Catalysed by 2,3-bisphosphoglycerate-independent phosphoglycerate mutase: Athe_1404.
- Formylmethanofuran => Formate. Formylmethanofuran + H2O <=> Formate + Methanofuran (R08060, EC 1.2.7.12). Catalysed by formylmethanofuran dehydrogenase subunit E: Athe_0277, Athe_0299.
- Acetyl-CoA => Pyruvate. 2 Reduced ferredoxin + Acetyl-CoA + CO2 + 2 H+ <=> 2 Oxidized ferredoxin + Pyruvate + CoA (R01196, EC 1.2.7.1). Catalysed by pyruvate ferredoxin oxidoreductase alpha subunit: Athe_0876, Athe_1708; pyruvate ferredoxin oxidoreductase beta subunit: Athe_0877; pyruvate ferredoxin oxidoreductase delta subunit: Athe_0875; pyruvate ferredoxin oxidoreductase gamma subunit: Athe_0874, Athe_1709.

The pathway described above: Methane metabolism - Caldicellulosiruptor bescii
KEGG pathway ate00680
Class: Metabolism > Energy metabolism
